EMBL GEMs Chryseobacterium frigidisoli DSM 26000, a genome-scale metabolic model of Chryseobacterium frigidisoli DSM 26000: subsystems with one or two reactions
The model file names no subsystems; reactions are grouped by the subsystem or pathway that their identifiers have in BiGG, VMH, KEGG or MetaCyc, so a group may be only a fragment of its pathway.

Ubiquinone and other terpenoid-quinone biosynthesis
1. 2 succinyl 6 hydroxy 2 4 cyclohexadiene 1 carboxylate synthase, EC 2.2.1.9, 2.5.1.64, 4.1.1.71
   2-Oxoglutarate + H+ + Isochorismate → 2-Succinyl-6-hydroxy-2,4-cyclohexadiene-1-carboxylate + CO2 + Pyruvate  (cytosol)
   Genes: WP_090079915.1

Benzoate degradation
1. 3-oxoadipyl-CoA thiolase, EC 2.3.1.174
   CoA + 3-Oxoadipyl-CoA → Acetyl-CoA + Succinyl-CoA  (cytosol)
   Genes: WP_090078959.1

Urea cycle and metabolism of amino groups
1. 4-Aminobutyraldehyde:NAD+ oxidoreductase, EC 1.2.1.3
   4-Aminobutanal + H2O + NADP+ → 4-Aminobutanoate + 2 H+ + NADPH  (cytosol)
   Genes: WP_090079181.1

Galactose metabolism
1. 6-phospho-beta-galactosidase
   H2O + Lactose-6-phosphate → D-Glucose + D-Galactose 6-phosphate  (cytosol)
   Genes: WP_090081349.1
2. Galactose-6-phosphate isomerase
   D-Galactose 6-phosphate ⇌ D-Tagatose 6-phosphate  (cytosol)

Aminosugars metabolism
1. Phosphoacetylglucosamine mutase, EC 5.4.2.3
   N-Acetyl-D-glucosamine 6-phosphate ⇌ N-Acetyl-D-glucosamine 1-phosphate  (cytosol)

Fatty Acid Degradation
1. Acyl-CoA dehydrogenase (butanoyl-CoA), EC 1.3.99.2
   Crotonoyl-CoA + H+ + NADH → Butanoyl-CoA + NAD+  (cytosol)
   Genes: WP_090078237.1 or WP_090078840.1 or WP_090079221.1
2. Acyl-CoA dehydrogenase (hexanoyl-CoA), EC 1.3.1.44
   H+ + Trans-Hex-2-enoyl-CoA + NADH → Hexanoyl-CoA (n-C6:0CoA) + NAD+  (cytosol)
   Genes: WP_090079221.1

Propanoate metabolism
1. Acetyl-CoA synthase (propionate), EC 6.2.1.17
   ATP + CoA + Propionate (n-C3:0) → AMP + Propanoyl-CoA + Diphosphate  (cytosol)
   Genes: WP_090078541.1

Nucleotides and nucleic acids
1. Deoxycytidine kinase, EC 2.7.1.145, 2.7.1.213, 2.7.1.74
   ATP + Deoxycytidine → ADP + DCMP + H+  (cytosol)
   Genes: WP_090078956.1
2. Uricase, EC 1.7.3.3
   2 H2O + O2 + Urate → Allantoin + CO2 + Hydrogen peroxide  (cytosol)

Nucleotides
1. Adenylate kinase (d form)
   DAMP + DATP ⇌ 2 DADP  (cytosol)
   Genes: WP_090078934.1
2. Sulfate adenylyltransferase, EC 2.7.7.4
   ATP + H+ + Sulfate → Adenosine 5'-phosphosulfate + Diphosphate  (cytosol)
   Genes: WP_090078606.1 and WP_090078607.1

IMP Biosynthesis
1. Phosphoribosylaminoimidazole carboxylase, EC 4.1.1.21
   5-amino-1-(5-phospho-D-ribosyl)imidazole + CO2 ⇌ 5-amino-1-(5-phospho-D-ribosyl)imidazole-4-carboxylate + H+  (cytosol)
   Genes: WP_090079369.1 and WP_090079370.1

TCA cycle
1. Pyruvate dehydrogenase (dihydrolipoamide dehydrogenase) reversible, EC 1.8.1.4
   NAD+ + Dihydrolipoamide → H+ + NADH + Lipoamide  (cytosol)
   Genes: WP_090078794.1 or WP_090079196.1 or WP_090080763.1
2. Oxoglutarate dehydrogenase (lipoamide), EC 1.2.4.2
   2-Oxoglutarate + H+ + Lipoamide ⇌ CO2 + S Succinyldihydrolipoamide  (cytosol)

Amino Acid Metabolism
1. L-alanine dehydrogenase, EC 1.4.1.1
   L-Alanine + H2O + NAD+ → H+ + NADH + Ammonium + Pyruvate  (cytosol)
   Genes: WP_090081815.1

Glycerolipid metabolism
1. Alcohol dehydrogenase  glycerol  NADP, EC 1.1.1.72
   D-Glyceraldehyde + H+ + NADPH → Glycerol + NADP+  (cytosol)
   Genes: WP_090078547.1 or WP_090078648.1
2. D-Glyceraldehyde dehydrogenase, EC 1.2.1.3
   D-Glyceraldehyde + H2O + NAD+ → (R)-Glycerate + 2 H+ + NADH  (cytosol)
   Genes: WP_090079181.1

Redox Metabolism
1. Peroxidase (multiple substrates), EC 1.11.1.7
   Hydrogen peroxide + Methanol → Formaldehyde + 2 H2O  (cytosol)
   Genes: WP_090078553.1
2. Aldehyde dehydrogenase  formaldehyde  NAD, EC 1.2.1.46
   Formaldehyde + H2O + NAD+ → Formate + 2 H+ + NADH  (cytosol)
   Genes: WP_090079467.1

Starch metabolism
1. Amylose hydrolysis by alpha-1,4-amylase
   199 H2O + Amylose (n=300 repeat units, alpha-1,4-glc) → 100 D-Glucose + 100 Maltose  (extracellular space)
   Genes: WP_090078708.1

Phenylalanine, tyrosine and tryptophan biosynthesis
1. Anthranilate synthase 2, EC 4.1.3.27
   Chorismate + Ammonium → Anthranilate + H+ + H2O + Pyruvate  (cytosol)
   Genes: WP_090078683.1 and WP_090078684.1

cyanophycin metabolism
1. Cyanophycinase
   2 H2O + Cyanophycin (multi-Larginyl-poli [L--aspartic acid]) polimer (n+2) → L-Arginine + L-Aspartate + Cyanophycin (multi-Larginyl-poli [L--aspartic acid]) polimer (n)  (cytosol)
   Genes: WP_090078997.1
2. Cyanophycin sinthetase
   L-Arginine + L-Aspartate + 2 ATP + Cyanophycin (multi-Larginyl-poli [L--aspartic acid]) polimer (n) → 2 ADP + 2 H+ + 2 Phosphate + Cyanophycin (multi-Larginyl-poli [L--aspartic acid]) polimer (n+2)  (cytosol)
   Genes: WP_090078996.1

Glycine, serine and threonine metabolism
1. L-cysteine, EC 4.2.1.22
   Hydrogen sulfide + L-Serine → L-Cysteine + H2O  (cytosol)
   Genes: WP_090078455.1
2. Glycine-cleavage complex, EC 1.4.4.2
   Glycine + H+ + Lipoylprotein → CO2 + S Aminomethyldihydrolipoylprotein  (cytosol)

Membrane bioenergetics
1. Menauinol oxidase  72 protons
   4 H+ [cytosol] + 0.5 O2 [cytosol] + Menaquinol 7 [cytosol] → H2O [cytosol] + 4 H+ [extracellular space] + Menaquinone 7 [cytosol]
2. NADH dehydrogenase  Menaquinone 7  no proton
   H+ + NADH + Menaquinone 7 → NAD+ + Menaquinol 7  (cytosol)
   Genes: WP_090082476.1

Purine metabolism
1. Deoxyadenosine kinase, EC 2.7.1.76
   ATP + Deoxyadenosine → ADP + DAMP + H+  (cytosol)
   Genes: WP_090078956.1

Folate biosynthesis
1. Dihydroneopterin aldolase
   Dihydroneopterin → Glycolaldehyde + 2 Amino 4 hydroxy 6 hydroxymethyl 7 8 dihydropteridine  (cytosol)
   Genes: WP_090079585.1
2. Dihydropteroate synthase
   4-Aminobenzoate + 2 Amino 4 hydroxy 6 hydroxymethyl 7 8 dihydropteridine → Dihydropteroate + H2O  (cytosol)
   Genes: WP_090079585.1

Phenylacetyl-CoA pathway
1. 1,2-Dihydroxy-1,2-dihydrophenylacetyl-CoA Hydratase/Isomerase/Ketothiolase complex
   CoA + 2 H2O + 1,2-Dihydroxy-1,2-dihydrophenylacetyl-CoA → (3S)-3-Hydroxyadipyl-CoA + Acetyl-CoA + H+ + H2  (cytosol)
   Genes: WP_090078504.1 and WP_090078959.1 and WP_090080139.1

Polyprenyl Metabolism
1. Decaprenyl synthase, EC 2.5.1.91
   Farnesyl diphosphate + 7 Isopentenyl diphosphate → 7 Diphosphate + All trans Decaprenyl diphosphate  (cytosol)
   Genes: WP_090081503.1
2. Undecaprenyl-diphosphate synthase
   Isopentenyl diphosphate + All trans Decaprenyl diphosphate → Diphosphate + Undecaprenyl diphosphate  (cytosol)
   Genes: WP_090081503.1

Methane metabolism
1. Formate dehydrogenase, EC 1.2.1.2
   Formate + NAD+ → CO2 + NADH  (cytosol)
   Genes: WP_090079556.1 and WP_090079558.1

Energy Metabolism
1. Quinon:iron(III) oxidoreductase
   2 Fe3+ [extracellular space] + Ubiquinol [cytosol] → 2 Fe2+ [extracellular space] + 2 H+ [extracellular space] + Ubiquinone [cytosol]
2. NADH dehydrogenase
   3 H+ [cytosol] + NADH [cytosol] + Ubiquinone [cytosol] → NAD+ [cytosol] + 2 H+ [extracellular space] + Ubiquinol [cytosol]
   Genes: WP_090078257.1

Carbohydrates and related molecules
1. FORAMD, EC 3.5.1.49
   H2O + Formamide → Formate + Ammonium  (cytosol)
2. Maltodextrin glucosidase  dextrin
   2 H2O + Dextrin → 2 D-Glucose  (cytosol)
   Genes: WP_090080502.1

Glycolysis
1. GADktpp, EC 1.1.99.3
   FAD [cytosol] + D-Gluconate [periplasm] ⇌ FADH2 [cytosol] + 2-Dehydro-D-gluconate [periplasm]

Putative Transporters
1. D-galactarte transport via proton symport, reversible
   D-Galactarate [extracellular space] + H+ [extracellular space] ⇌ D-Galactarate [cytosol] + H+ [cytosol]

One carbon pool by folate
1. Glycine cleavage complex, EC 2.1.2.10
   5,6,7,8-Tetrahydrofolate + S Aminomethyldihydrolipoylprotein → 5,10-Methylenetetrahydrofolate + Ammonium + Dihydrolipolprotein  (cytosol)
   Genes: WP_090078511.1 or (WP_090078511.1 and WP_090079798.1)

Membrane Metabolism
1. GGLUCT2
   5 L Glutamyl L alanine → L-Alanine + 5-Oxoproline  (cytosol)

Glucan Metabolism
1. Glucan hydrolysis by beta-1,4- and beta-1,3 glucosidase
   3 H2O + Beta-1,3/1,4-glucan (Barley, n=4, Glc beta1->3,4 Glc) → 4 D-Glucose  (cytosol)
   Genes: WP_090079068.1 or WP_090079604.1
2. Glucan hydrolysis by beta-1,4- and beta-1,3 glucosidase
   5 H2O + Beta-1,3/1,4-glucan (Barley, n=6, Glc beta1->3,4 Glc) → 6 D-Glucose  (cytosol)
   Genes: WP_090079068.1 or WP_090079604.1

Glyoxylate and dicarboxylate metabolism
1. Glycolate oxidase, EC 1.1.3.15
   Glycolate + O2 → Glyoxylate + Hydrogen peroxide  (cytosol)
2. Glyoxylate oxidase
   Glyoxylate + H2O + NAD+ → 2 H+ + NADH + Oxalate  (cytosol)
   Genes: WP_090079181.1

Glyoxylate Metabolism
1. Glycolate dehydrogenase (NAD), EC 1.1.1.79
   Glyoxylate + H+ + NADH → Glycolate + NAD+  (cytosol)
   Genes: WP_090078409.1 or WP_090078647.1
2. Glycolate dehydrogenase (NADP), EC 1.1.1.79
   Glyoxylate + H+ + NADPH → Glycolate + NADP+  (cytosol)
   Genes: WP_090078409.1

Glycogen Metabolism
1. Glycogen hydrolysis by samylases
   1124 H2O + Glycogen (n=1500 repeat units) (glc alpha 1,4/6 glc) → 750 D-Glucose + 375 Maltose  (extracellular space)
   Genes: WP_090078708.1

Glutathione metabolism
1. Glutathione peridoxase, EC 1.11.1.9
   2 Reduced glutathione + Hydrogen peroxide → Oxidized glutathione + 2 H2O  (cytosol)
   Genes: WP_090081659.1
2. 5-Oxoproline amidohydrolase (ATP-hydrolysing) (ir), EC 3.5.2.9
   ATP + 2 H2O + 5-Oxoproline → ADP + L-Glutamate + H+ + Phosphate  (cytosol)

Other Amino Acid Metabolism
1. G glutamyltransferase, EC 2.3.2.2
   L-Alanine + Reduced glutathione → Cys-Gly + 5 L Glutamyl L alanine  (cytosol)
   Genes: WP_090078676.1

Butanoate metabolism
1. HCO3 equilibration reaction, EC 4.2.1.1
   CO2 + H2O ⇌ H+ + Bicarbonate  (cytosol)
   Genes: WP_090080039.1 or WP_090080042.1 (can also be spontaneous)

Terpenoid backbone biosynthesis
1. Hydroxymethylglutaryl-CoA lyase, EC 4.1.3.4
   Hydroxymethylglutaryl CoA → Acetoacetate + Acetyl-CoA  (cytosol)
   Genes: WP_090080240.1

Citrate cycle (TCA cycle)
1. Isocitrate dehydrogenase (NAD), EC 1.1.1.41
   Isocitrate + NAD+ ⇌ 2-Oxoglutarate + CO2 + NADH  (cytosol)
   Genes: WP_090078293.1

Fatty acid elongation
1. B-ketoacyl synthetase (palmitate, n-C16:0), EC 2.3.1.85
   Acetyl-CoA + 20 H+ + 7 Malonyl-CoA + 14 NADPH → 7 CO2 + 8 CoA + 6 H2O + Hexadecanoate (n-C16:0) + 14 NADP+  (cytosol)
   Genes: WP_090078411.1 and WP_090079801.1

Laminarine Metabolism
1. Laminaribiase
   H2O + Laminaribiose → 2 D-Glucose  (cytosol)
   Genes: WP_090079068.1
2. Laminarinase (extracellular)
   14 H2O + Laminarin (n=30 repeat units, beta -1,3 glc) → 15 Laminaribiose  (extracellular space)
   Genes: WP_090079604.1

Fructose and mannose metabolism
1. Mannose 1 phosphate guanylyltransferase, EC 2.7.7.13
   GTP + H+ + D-Mannose 1-phosphate → GDP-D-mannose + Diphosphate  (cytosol)
   Genes: WP_090080620.1
2. D sorbitol dehydrogenase  D fructose producing, EC 1.1.1.15
   NAD+ + D-Sorbitol → D-Fructose + H+ + NADH  (cytosol)

1 2 Propanediol Catabolism
1. Methylmalonate-semialdehyde dehydrogenase (propanol), EC 1.2.1.87
   CoA + NAD+ + Propanal ⇌ H+ + NADH + Propanoyl-CoA  (cytosol)

Nicotinate and nicotinamide metabolism
1. NAPRTase, EC 2.4.2.11
   H+ + Nicotinate + 5-Phospho-alpha-D-ribose 1-diphosphate → Nicotinate D-ribonucleotide + Diphosphate  (cytosol)
   Genes: WP_090079694.1

Other
1. Ammomnium proton dissociation
   H+ + Ammonia ⇌ Ammonium  (cytosol)
   Genes: none (spontaneous)

Biomass and maintenance functions
1. Nucleoside-triphosphatase (ATP), EC 3.6.4.9
   ATP + H2O → ADP + H+ + Phosphate  (cytosol)
   Genes: WP_090078460.1 or WP_090080092.1 or WP_090082377.1
2. ATP maintenance requirement, EC 3.6.1.15, 3.6.1.3, 3.6.1.5
   ATP + H2O → ADP + H+ + Phosphate  (cytosol)
   Genes: none (spontaneous)

Arabinogalactan biosynthesis
1. Rhamnosyltransferase (LPS O16 antigen biosynthesis)
   DTDP-L-rhamnose + Undecaprenyl diphospho N-acetyl-glucosamine → DTDP + H+ + Rhamanosyl-N-acetylglucosamyl-undecaprenyl diphosphate  (cytosol)
   Genes: WP_090078902.1

Aromatic Acid Breakdown
1. Phenylacetic acid transport via outer membrane porin
   Phenylacetic acid [extracellular space] ⇌ Phenylacetic acid [periplasm]
   Genes: WP_090079734.1

Gluconeogenesis
1. Pyruvate dehydrogenase (lipoamide), EC 1.2.4.1
   H+ + Pyruvate + Lipoamide → CO2 + S-Acetyldihydrolipoamide  (cytosol)
   Genes: WP_090078794.1 or WP_090078804.1
2. Pyruvate dehydrogenase (dihydrolipoamide) reversible, EC 2.3.1.12
   CoA + S-Acetyldihydrolipoamide ⇌ Acetyl-CoA + Dihydrolipoamide  (cytosol)

Phenylalanine metabolism
1. Phenylacetyl-CoA oxygenase/reductase
   H2 + O2 + Phenylacetyl-CoA → 1,2-Dihydroxy-1,2-dihydrophenylacetyl-CoA  (cytosol)
   Genes: (WP_090078505.1 and WP_090078506.1 and WP_090078507.1 and WP_090078831.1 and WP_090079813.1) or (WP_090078505.1 and WP_090078506.1 and WP_090078507.1 and WP_090079813.1 and WP_090080465.1)

Respiration
1. Polyphosphate kinase
   ATP + Diphosphate → ADP + Inorganic triphosphate  (cytosol)
   Genes: WP_090079777.1 or WP_090082382.1
2. Polyphosphate kinase
   ATP + Phosphate → ADP + Diphosphate  (cytosol)
   Genes: WP_090079777.1 or WP_090082382.1

Vitamin B6 metabolism
1. Pyridoxine oxidase, EC 1.4.3.5
   O2 + Pyridoxine → Hydrogen peroxide + Pyridoxal  (cytosol)
   Genes: WP_090079543.1

Pyridoxine Metabolism
1. Pyridoxal oxidase, EC 1.4.3.5
   2 Hydrogen peroxide + Pyridoxamine → 2 H2O + Ammonium + 0.5 O2 + Pyridoxal  (cytosol)
   Genes: WP_090079543.1

Alternate Carbon source
1. Raffinose hydrolase, EC 3.2.1.26
   H2O + Raffinose → D-Fructose + Melibiose  (periplasm)

Pentose and glucuronate interconversions
1. Ribitol transport in via proton symporter
   H+ [extracellular space] + Ribitol [extracellular space] → H+ [cytosol] + Ribitol [cytosol]
2. Ribitol dehydrogenase, EC 1.1.1.56
   NAD+ + Ribitol ⇌ H+ + NADH + D-Ribulose  (cytosol)
   Genes: WP_090079263.1

Secondary transporters
1. D sorbitol transport in via proton symport
   H+ [extracellular space] + D-Sorbitol [extracellular space] → H+ [cytosol] + D-Sorbitol [cytosol]
   Genes: WP_090079786.1

SUC transport
1. Sucrose transport in via ABC transport
   ATP [cytosol] + H2O [cytosol] + Sucrose [extracellular space] → ADP [cytosol] + H+ [cytosol] + Phosphate [cytosol] + Sucrose [cytosol]

Sulfur Cysteine and methionine metabolism
1. Ferredoxin-sulfite reductase, EC 1.8.7.1
   8 H+ + Sulfite + 6 Reduced ferredoxin → 3 H2O + Hydrogen sulfide + 6 Oxidized ferredoxin  (cytosol)

Lipopolysaccharide biosynthesis
1. DTDP-4-dehydrorhamnose reductase, EC 1.1.1.133
   DTDP-L-rhamnose + NADP+ ⇌ DTDP-4-dehydro-6-deoxy-L-mannose + H+ + NADPH  (cytosol)
   Genes: WP_090081535.1

Cofactor and Prosthetic Group Metabolism
1. Hydrogen peroxide reductase (thioredoxin), EC 1.11.1.16
   Hydrogen peroxide + Reduced thioredoxin → 2 H2O + Oxidized thioredoxin  (cytosol)
   Genes: (WP_090078832.1 and WP_090079044.1) or (WP_090078917.1 and WP_090080436.1)

Aminosugar metabolism
1. UDP-N-acetyl-D-glucosamine 2-epimerase (Hydrolysis), EC 5.1.3.7
   H2O + UDP-N-acetyl-D-glucosamine → N-Acetyl-D-mannosamine + H+ + UDP  (cytosol)
   Genes: WP_090079315.1 or WP_090080007.1